5-phospho-alpha-D-ribose 1-diphosphate biosynthesis in Croceicoccus naphthovorans

Class: Metabolic intermediate biosynthesis. Proteins placed by automatic annotation (unreviewed entries).

Sub-pathway: 5-phospho-alpha-D-ribose 1-diphosphate from D-ribose 5-phosphate (route I)
Step 1 of 1: ribose-phosphate diphosphokinase (EC 2.7.6.1). Genes: prs (AB433_14180, A0A0G3XI24)
  D-ribose 5-phosphate + ATP = 5-phospho-alpha-D-ribose 1-diphosphate + AMP + H(+) [RHEA:15609]
